Organism: Vanilla planifolia
Source: MapMan bin assignment (PLAZA 5.0)

Genes assigned to this bin (4):
HPP92_005513, HPP92_005514, HPP92_008638, HPP92_009163

MapMan bin: Cell wall organisation > hemicellulose > heteromannan > modification and degradation > mannan O-acetyltransferase (MOAT)
Identifier: 21.2.3.2.1
Parent bin: Cell wall organisation > hemicellulose > heteromannan > modification and degradation
